PpGpp biosynthesis in Panacagrimonas perspica

Class: Purine metabolism. Proteins placed by automatic annotation (unreviewed entries).

Sub-pathway: ppGpp from GDP
Step 1 of 1: guanosine-3',5'-bis(diphosphate) 3'-diphosphatase (EC 3.1.7.2). Genes: DFR24_0887 (A0A4S3K554)
  guanosine 3',5'-bis(diphosphate) + H2O = GDP + diphosphate + H(+) [RHEA:14253]
